Lipid metabolism > galactolipid and sulfolipid biosynthesis > UDP-sulfoquinovose:DAG sulfoquinovosyltransferase
Aquilegia oxysepala, MapMan bin assignment (PLAZA 5.0)

Identifier: 5.3.7
Parent bin: Lipid metabolism > galactolipid and sulfolipid biosynthesis

Genes assigned to this bin (1):
- Aqoxy2G00958
